Pantothenate and CoA biosynthesis - Bifidobacterium pullorum subsp. gallinarum
KEGG pathway bgx00770
Organism: Bifidobacterium pullorum subsp. gallinarum (Prokaryotes > Bacteria > Actinomycetota > Bifidobacterium)
Genes are placed on KEGG's reference pathway by orthology. The organism may not use every step.
Class: Metabolism > Metabolism of cofactors and vitamins

Coenzyme A biosynthesis, pantothenate => CoA (module M00120, partly present):
1. Pantothenate => D-4'-Phosphopantothenate. ATP + Pantothenate <=> ADP + D-4'-Phosphopantothenate (R03018, EC 2.7.1.33). Catalysed by type III pantothenate kinase: ESN35_08010.
2. D-4'-Phosphopantothenate => (R)-4'-Phosphopantothenoyl-L-cysteine. Reaction R04230 or R04231. No gene is listed for this step.
3. (R)-4'-Phosphopantothenoyl-L-cysteine => Pantetheine 4'-phosphate. Reaction R03269. No gene is listed for this step.
4. Pantetheine 4'-phosphate <=> Dephospho-CoA. ATP + Pantetheine 4'-phosphate <=> Diphosphate + Dephospho-CoA (R03035, EC 2.7.7.3). Catalysed by pantetheine-phosphate adenylyltransferase: ESN35_09535.
5. Dephospho-CoA => CoA. ATP + Dephospho-CoA <=> ADP + CoA (R00130, EC 2.7.1.24). Catalysed by dephospho-CoA kinase: ESN35_04455.

Further reactions:
  L-Valine <=> 3-Methyl-2-oxobutanoic acid. L-Valine + 2-Oxoglutarate <=> 3-Methyl-2-oxobutanoic acid + L-Glutamate (R01214, EC 2.6.1.42). Catalysed by branched-chain amino acid aminotransferase: ESN35_05065.
  3-Aminopropanal => beta-Alanine. 3-Aminopropanal + NAD+ + H2O <=> beta-Alanine + NADH + H+ (R00904, EC 1.2.1.3). Catalysed by aldehyde dehydrogenase (NAD+): ESN35_07795.
  CoA + Apo-[acyl-carrier protein] => Acyl-carrier protein + Adenosine 3',5'-bisphosphate. CoA + Apo-[acyl-carrier protein] <=> Adenosine 3',5'-bisphosphate + Acyl-carrier protein (R01625, EC 2.7.8.7). Catalysed by holo-[acyl-carrier protein] synthase: ESN35_09330.
  Pyruvate => (S)-2-Acetolactate. (S)-2-Acetolactate + CO2 <=> 2 Pyruvate (R00226, EC 2.2.1.6). Catalysed by acetolactate synthase I/II/III large subunit: ESN35_09560; acetolactate synthase I/III small subunit: ilvN (ESN35_09565).
  (S)-2-Acetolactate => (R)-2,3-Dihydroxy-3-methylbutanoate. (R)-2,3-Dihydroxy-3-methylbutanoate + NADP+ <=> (S)-2-Acetolactate + NADPH + H+ (R04439, EC 1.1.1.86). Catalysed by ketol-acid reductoisomerase: ilvC (ESN35_00875), ilvC (ESN35_00885).
  (R)-2,3-Dihydroxy-3-methylbutanoate => 3-Methyl-2-oxobutanoic acid. (R)-2,3-Dihydroxy-3-methylbutanoate <=> 3-Methyl-2-oxobutanoic acid + H2O (R04441, EC 4.2.1.9). Catalysed by dihydroxy-acid dehydratase: ESN35_07655.
  Pantetheine => Pantetheine 4'-phosphate. ATP + Pantetheine <=> ADP + Pantetheine 4'-phosphate (R02971, EC 2.7.1.33). Catalysed by type III pantothenate kinase: ESN35_08010.
  N-((R)-Pantothenoyl)-L-cysteine => (R)-4'-Phosphopantothenoyl-L-cysteine. ATP + N-((R)-Pantothenoyl)-L-cysteine <=> ADP + (R)-4'-Phosphopantothenoyl-L-cysteine (R04391, EC 2.7.1.33). Catalysed by type III pantothenate kinase: ESN35_08010.

Modules complete in this genome:
  Valine/isoleucine biosynthesis, pyruvate => valine / 2-oxobutanoate => isoleucine (M00019)
